Pathway: Lysosome - Oncorhynchus gorbuscha (pink salmon)
KEGG pathway ogo04142
Organism: Oncorhynchus gorbuscha (pink salmon) (Eukaryotes > Animals > Fishes > other Teleostei)
Genes are placed on KEGG's reference pathway by orthology. The organism may not use every step.
Class: Cellular Processes > Transport and catabolism

Lysosomes are membrane-delimited organelles in animal cells serving as the cell's main digestive compartment to which all sorts of macromolecules are delivered for degradation. They contain more than 40 hydrolases in an acidic environment (pH of about 5). After synthesis in the ER, lysosomal enzymes are decorated with mannose-6-phosphate residues, which are recognized by mannose-6-phosphate receptors in the trans-Golgi network. They are packaged into clathrin-coated vesicles and are transported to late endosomes. Substances for digestion are acquired by the lysosomes via a series of processes including endocytosis, phagocytosis, and autophagy.

[Genes]
si:ch73-173p19.2 (123990275): V-type proton ATPase 116 kDa subunit a1 isoform X1 [K02154]
123993316: LOW QUALITY PROTEIN: V-type proton ATPase 116 kDa subunit a3-like [K02154]
124047851: V-type proton ATPase 116 kDa subunit a2-like [K02154]
124034267: V-type proton ATPase 116 kDa subunit a2-like isoform X1 [K02154]
124048435: V-type proton ATPase 116 kDa subunit a1-like isoform X1 [K02154]
123999207: V-type proton ATPase 116 kDa subunit a1-like isoform X1 [K02154]
tcirg1a (124013297): LOW QUALITY PROTEIN: V-type proton ATPase 116 kDa subunit a3 [K02154]
124036369: V-type proton ATPase 116 kDa subunit a2-like [K02154]
124007173: V-type proton ATPase 116 kDa subunit a2-like isoform X1 [K02154]
124015470: V-type proton ATPase 116 kDa subunit a1-like isoform X1 [K02154]
124009959: V-type proton ATPase subunit d 1-like [K02146]
124035471: V-type proton ATPase subunit d 1 [K02146]
124026981: V-type proton ATPase subunit d 1 [K02146]
atp6v1h (124009647): V-type proton ATPase subunit H isoform X1 [K02144]
124040708: V-type proton ATPase subunit H-like [K02144]
124026772: V-type proton ATPase subunit S1-like [K03662]
124046029: V-type proton ATPase subunit S1-like [K03662]
124032211: V-type proton ATPase subunit S1-like [K03662]
atp6ap1a (124032439): ATPase H+ transporting accessory protein 1a isoform X1 [K03662]
124039922: V-type proton ATPase 16 kDa proteolipid subunit [K02155]
atp6v0cb (124048376): ATPase H+ transporting V0 subunit cb [K02155]
atp6v0ca (124000281): ATPase H+ transporting V0 subunit ca [K02155]
124037923: V-type proton ATPase 16 kDa proteolipid subunit [K02155]
atp6v0b (124041861): V-type proton ATPase 21 kDa proteolipid subunit [K03661]
124009392: V-type proton ATPase 21 kDa proteolipid subunit [K03661]
dmxl1 (124034632): dmX-like protein 1 isoform X1 [K24155]
dmxl2 (124017829): dmX-like protein 2 isoform X1 [K24155]
123989545: WD repeat-containing protein 7 isoform X1 [K24738]
123990849: nuclear receptor coactivator 7-like isoform X1 [K25442]
123995186: nuclear receptor coactivator 7-like isoform X1 [K25442]
si:ch211-15d5.11 (124001265): nuclear receptor coactivator 7 isoform X1 [K25442]
124046275: nuclear receptor coactivator 7-like isoform X1 [K25442]
124035690: lysosomal protective protein-like [K13289; EC 3.4.16.5]
ctsa (124026161): lysosomal protective protein [K13289; EC 3.4.16.5]
124033111: lysosomal protective protein-like [K13289; EC 3.4.16.5]
ctsbb (123995189): cathepsin Bb [K01363; EC 3.4.22.1]
124001459: cathepsin B-like [K01363; EC 3.4.22.1]
ctsba (124046724): cathepsin B [K01363; EC 3.4.22.1]
124006275: dipeptidyl peptidase 1-like [K01275; EC 3.4.14.1]
124006475: dipeptidyl peptidase 1-like [K01275; EC 3.4.14.1]
124019850: cathepsin D-like isoform X1 [K01379; EC 3.4.23.5]
124019880: cathepsin D-like isoform X1 [K01379; EC 3.4.23.5]
123998568: cathepsin D-like isoform X1 [K01379; EC 3.4.23.5]
124024511: cathepsin D-like isoform X1 [K01379; EC 3.4.23.5]
napsa (124015511): LOW QUALITY PROTEIN: napsin-A [K01379; EC 3.4.23.5]
124019765: LOW QUALITY PROTEIN: cathepsin D-like [K01382; EC 3.4.23.34]
123993592: cathepsin F-like isoform X1 [K01373; EC 3.4.22.41]
124011096: cathepsin F-like isoform X1 [K01373; EC 3.4.22.41]
124035003: pro-cathepsin H-like isoform X1 [K01366; EC 3.4.22.16]
ctsh (124036427): pro-cathepsin H [K01366; EC 3.4.22.16]
ctsk (123997752): cathepsin K [K01371; EC 3.4.22.38]
124006230: cathepsin K-like [K01371; EC 3.4.22.38]
124047777: procathepsin L-like [K01365; EC 3.4.22.15]
124047778: procathepsin L-like [K01365; EC 3.4.22.15]
124047780: procathepsin L-like [K01365; EC 3.4.22.15]
124047781: procathepsin L-like [K01365; EC 3.4.22.15]
124048614: procathepsin L-like [K01365; EC 3.4.22.15]
124048615: procathepsin L-like [K01365; EC 3.4.22.15]
123999588: LOW QUALITY PROTEIN: procathepsin L-like [K01365; EC 3.4.22.15]
cts12 (124037743): procathepsin L [K01365; EC 3.4.22.15]
ctsl.1 (124001749): cathepsin L.1 [K01365; EC 3.4.22.15]
124004113: procathepsin L-like [K01365; EC 3.4.22.15]
ctso (123993507): cathepsin O [K01374; EC 3.4.22.42]
123997753: cathepsin S-like [K01368; EC 3.4.22.27]
124006231: cathepsin S-like [K01368; EC 3.4.22.27]
124002606: cathepsin Z-like [K08568; EC 3.4.18.1]
124009860: cathepsin Z [K08568; EC 3.4.18.1]
124031150: cathepsin Z-like [K08568; EC 3.4.18.1]
124046780: LOW QUALITY PROTEIN: legumain-like [K01369; EC 3.4.22.34]
tpp1 (124046214): tripeptidyl-peptidase 1 [K01279; EC 3.4.14.9]
gla (123993576): alpha-galactosidase A [K01189; EC 3.2.1.22]
glb1 (124012350): beta-galactosidase [K12309; EC 3.2.1.23]
124003753: lysosomal alpha-glucosidase-like [K12316; EC 3.2.1.20]
124025282: LOW QUALITY PROTEIN: lysosomal alpha-glucosidase-like [K12316; EC 3.2.1.20]
gba1 (123998196): lysosomal acid glucosylceramidase [K01201; EC 3.2.1.45]
idua (124036455): alpha-L-iduronidase isoform X1 [K01217; EC 3.2.1.76]
123991645: alpha-N-acetylgalactosaminidase-like [K01204; EC 3.2.1.49]
123997615: alpha-N-acetylgalactosaminidase-like [K01204; EC 3.2.1.49]
naglu (124048436): LOW QUALITY PROTEIN: alpha-N-acetylglucosaminidase [K01205; EC 3.2.1.50]
galcb (124001517): galactocerebrosidase isoform X1 [K01202; EC 3.2.1.46]
123999507: beta-glucuronidase [K01195; EC 3.2.1.31]
124014924: beta-glucuronidase [K01195; EC 3.2.1.31]
124013076: tissue alpha-L-fucosidase-like [K01206; EC 3.2.1.51]
124043129: tissue alpha-L-fucosidase-like [K01206; EC 3.2.1.51]
124029225: tissue alpha-L-fucosidase-like [K01206; EC 3.2.1.51]
124030261: tissue alpha-L-fucosidase-like [K01206; EC 3.2.1.51]
fuca2 (124001274): plasma alpha-L-fucosidase [K01206; EC 3.2.1.51]
123989307: beta-hexosaminidase subunit beta-like isoform X1 [K12373; EC 3.2.1.52]
hexb (124007037): beta-hexosaminidase subunit beta isoform X1 [K12373; EC 3.2.1.52]
hexa (124031501): beta-hexosaminidase subunit alpha [K12373; EC 3.2.1.52]
manba (124002265): beta-mannosidase [K01192; EC 3.2.1.25]
man2b1 (124018621): lysosomal alpha-mannosidase isoform X1 [K12311; EC 3.2.1.24]
124018633: LOW QUALITY PROTEIN: lysosomal alpha-mannosidase-like [K12311; EC 3.2.1.24]
124020031: sialidase-1-like [K01186; EC 3.2.1.18]
124012789: sialidase-1-like [K01186; EC 3.2.1.18]
123995503: hyaluronidase PH-20-like [K01197; EC 3.2.1.35]
hyal1 (124003069): hyaluronidase-1 [K01197; EC 3.2.1.35]
124003117: hyaluronidase-2-like [K01197; EC 3.2.1.35]
124003394: hyaluronidase-2-like [K01197; EC 3.2.1.35]
124010034: hyaluronidase-like [K01197; EC 3.2.1.35]
124010113: hyaluronidase-4-like [K01197; EC 3.2.1.35]
124010185: hyaluronidase-5-like isoform X1 [K01197; EC 3.2.1.35]
124037024: hyaluronidase-5-like [K01197; EC 3.2.1.35]
124027884: hyaluronidase-2-like [K01197; EC 3.2.1.35]
124037592: hyaluronidase-4-like [K01197; EC 3.2.1.35]
hyal3 (124045745): hyaluronidase-3 isoform X1 [K01197; EC 3.2.1.35]
124031551: hyaluronidase-2-like [K01197; EC 3.2.1.35]
si:dkey-72l14.3 (124031773): glyco_hydro_56 domain-containing protein [K01197; EC 3.2.1.35]
arsa (124035886): arylsulfatase A [K01134; EC 3.1.6.8]
arsb (124007397): arylsulfatase B [K01135; EC 3.1.6.12]
124040212: arylsulfatase G-like [K12381; EC 3.1.6.-]
galns (124033834): N-acetylgalactosamine-6-sulfatase isoform X1 [K01132; EC 3.1.6.4]
gnsb (123989342): glucosamine (N-acetyl)-6-sulfatase (Sanfilippo disease IIID), b [K01137; EC 3.1.6.14]
124019611: LOW QUALITY PROTEIN: N-acetylglucosamine-6-sulfatase-like [K01137; EC 3.1.6.14]
ids (124010384): iduronate 2-sulfatase isoform X1 [K01136; EC 3.1.6.13]
sgsh (124002725): N-sulphoglucosamine sulphohydrolase [K01565; EC 3.10.1.1]
124040035: lysosomal acid lipase/cholesteryl ester hydrolase-like [K01052; EC 3.1.1.13]
lipf (124048161): gastric triacylglycerol lipase [K01052; EC 3.1.1.13]
123999641: lysophospholipase III [K06129; EC 3.1.1.5]
124038033: lysophospholipase III [K06129; EC 3.1.1.5]
123996736: deoxyribonuclease-2-alpha-like isoform X1 [K01158; EC 3.1.22.1]
124005231: deoxyribonuclease-2-alpha-like [K01158; EC 3.1.22.1]
124033925: lysosomal acid phosphatase-like [K14410; EC 3.1.3.2]
124035895: lysosomal acid phosphatase-like isoform X1 [K14410; EC 3.1.3.2]
acp5a (124004012): tartrate-resistant acid phosphatase type 5a [K14379; EC 3.1.3.2]
124039457: tartrate-resistant acid phosphatase type 5-like [K14379; EC 3.1.3.2]
smpd1 (124007125): sphingomyelin phosphodiesterase [K12350; EC 3.1.4.12]
124012346: acid ceramidase-like [K12348; EC 3.5.1.23]
124002212: acid ceramidase-like [K12348; EC 3.5.1.23]
aga (123993501): N(4)-(beta-N-acetylglucosaminyl)-L-asparaginase [K01444; EC 3.5.1.26]
zgc:153169 (124038207): N(4)-(Beta-N-acetylglucosaminyl)-L-asparaginase isoform X1 [K01444; EC 3.5.1.26]
124040450: prosaposin-like isoform X1 [K12382]
124048065: prosaposin-like [K12382]
sftpbb (124034285): surfactant protein Bb [K12382]
sftpba (124006943): prosaposin [K12382]
124048848: prosaposin-like isoform X1 [K12382]
123993717: ganglioside GM2 activator-like [K12383]
124011597: ganglioside GM2 activator-like [K12383]
124020678: lysosomal thioesterase PPT2-A-like [K01074; EC 3.1.2.22]
124012053: palmitoyl-protein thioesterase 1-like [K01074; EC 3.1.2.22]
124013176: lysosomal thioesterase PPT2-A-like [K01074; EC 3.1.2.22]
124043624: palmitoyl-protein thioesterase 1-like [K01074; EC 3.1.2.22]
124043650: lysosomal thioesterase PPT2-A-like isoform X1 [K01074; EC 3.1.2.22]
123993538: lysosome-associated membrane glycoprotein 2-like isoform X1 [K06528]
lamp2 (124010489): lysosome-associated membrane glycoprotein 2 isoform X1 [K06528]
124024839: LOW QUALITY PROTEIN: lysosome-associated membrane glycoprotein 1-like [K06528]
124026379: lysosome-associated membrane glycoprotein 1-like [K06528]
124027392: lysosome-associated membrane glycoprotein 1-like [K06528]
124044211: lysosome-associated membrane glycoprotein 1-like [K06528]
124044284: lysosome-associated membrane glycoprotein 1-like [K06528]
123996910: lysosome-associated membrane glycoprotein 3-like [K06562]
lamp3 (124037796): lysosome-associated membrane glycoprotein 3 [K06562]
cd68 (124014017): salivary glue protein Sgs-3 [K06501]
124045963: CD63 antigen-like [K06497]
124032147: CD63 antigen-like [K06497]
124048663: lysosome membrane protein 2-like [K12384]
scarb2a (124034488): lysosome membrane protein 2a isoform X1 [K12384]
124036112: lysosome membrane protein 2-like [K12384]
123999425: lysosome membrane protein 2-like [K12384]
scarb2c (123999426): lysosome membrane protein 2c [K12384]
npc1 (124009654): NPC intracellular cholesterol transporter 1 [K12385]
124041723: NPC intracellular cholesterol transporter 1-like [K12385]
124001117: NPC intracellular cholesterol transporter 2-like [K13443]
123997204: cystinosin-like [K12386]
123991653: cystinosin-like [K12386]
slc17a5 (124041275): sialin isoform X1 [K12301]
124012052: sialin-like [K12301]
124043622: sialin-like [K12301]
124002618: natural resistance-associated macrophage protein 2-like isoform X1 [K21398]
124031181: natural resistance-associated macrophage protein 2-like isoform X1 [K21398]
laptm4a (123990562): lysosomal-associated transmembrane protein 4A [K12387]
123994838: lysosomal-associated transmembrane protein 4A-like isoform X1 [K12387]
123998102: lysosomal-associated transmembrane protein 4B-like isoform X1 [K12387]
124006425: lysosomal-associated transmembrane protein 4B-like isoform X1 [K12387]
124034069: ATP-binding cassette sub-family A member 2-like isoform X1 [K05642]
124036568: LOW QUALITY PROTEIN: ATP-binding cassette sub-family A member 2-like [K05642]
abcb9 (124033242): ATP-binding cassette sub-family B member 9 [K05656]
124036503: LOW QUALITY PROTEIN: ABC-type oligopeptide transporter ABCB9-like [K05656]
123991037: sialomucin core protein 24-like isoform X1 [K06546]
123995255: sialomucin core protein 24-like isoform X1 [K06546]
124034342: ectonucleoside triphosphate diphosphohydrolase 4-like isoform X1 [K12305; EC 3.6.1.6]
124034915: ectonucleoside triphosphate diphosphohydrolase 4-like [K12305; EC 3.6.1.6]
123994379: sortilin-like [K12388]
124014166: sortilin-like [K12388]
124045475: sortilin-like [K12388]
sort1a (124031356): sortilin [K12388]
124032372: sortilin-like [K12388]
cln3 (124000777): LOW QUALITY PROTEIN: battenin [K12389]
cln5 (124014459): ceroid-lipofuscinosis neuronal protein 5 isoform X1 [K12390]
123995486: uncharacterized protein LOC123995486 [K12307]
mfsd8l2 (124009798): uncharacterized protein mfsd8l2 [K12307]
mfsd8 (124014275): major facilitator superfamily domain-containing protein 8 isoform X1 [K12307]
124018032: heparan-alpha-glucosaminide N-acetyltransferase-like [K10532; EC 2.3.1.78]
124018041: heparan-alpha-glucosaminide N-acetyltransferase-like isoform X1 [K10532; EC 2.3.1.78]
124018042: heparan-alpha-glucosaminide N-acetyltransferase-like isoform X1 [K10532; EC 2.3.1.78]
si:dkey-192p21.6 (124041438): heparan-alpha-glucosaminide N-acetyltransferase [K10532; EC 2.3.1.78]
124029691: LOW QUALITY PROTEIN: heparan-alpha-glucosaminide N-acetyltransferase-like [K10532; EC 2.3.1.78]
sumf1 (124003442): formylglycine-generating enzyme isoform X1 [K13444; EC 1.8.3.7]
123994493: N-acetylglucosamine-1-phosphotransferase subunits alpha/beta-like [K08239; EC 2.7.8.17]
124013741: N-acetylglucosamine-1-phosphotransferase subunits alpha/beta-like [K08239; EC 2.7.8.17]
gnptg (124048344): N-acetylglucosamine-1-phosphotransferase subunit gamma [K10087]
nagpa (123997793): N-acetylglucosamine-1-phosphodiester alpha-N-acetylglucosaminidase [K01125; EC 3.1.4.45]
123990742: LOW QUALITY PROTEIN: cation-independent mannose-6-phosphate receptor-like [K06564]
123995079: cation-independent mannose-6-phosphate receptor-like [K06564]
m6pr (124004742): cation-dependent mannose-6-phosphate receptor [K10089]
123998120: cation-dependent mannose-6-phosphate receptor-like [K10089]
124012576: clathrin light chain A-like isoform X1 [K04644]
124001820: clathrin light chain A-like isoform X1 [K04644]
cltb (123993768): clathrin light chain B [K04645]
124011575: clathrin light chain A-like [K04645]
123992666: clathrin heavy chain 1-like isoform X1 [K04646]
124010579: clathrin heavy chain 1-like isoform X1 [K04646]
123998623: clathrin heavy chain 1 isoform X1 [K04646]
124005512: clathrin heavy chain 1-like isoform X1 [K04646]
124036435: clathrin heavy chain 1-like [K04646]
124033754: AP-1 complex subunit gamma-1-like isoform X1 [K12391]
ap1g2 (124041585): AP-1 complex subunit gamma-like 2 [K12391]
124035736: AP-1 complex subunit gamma-1 isoform X1 [K12391]
124009588: AP-1 complex subunit gamma-1-like isoform X1 [K12391]
124034273: AP-1 complex subunit beta-1 isoform X1 [K12392]
124036362: LOW QUALITY PROTEIN: AP-1 complex subunit beta-1-like [K12392]
123997145: AP-1 complex subunit mu-1 isoform X1 [K12393]
123997971: AP-1 complex subunit mu-1-like [K12393]
123998839: AP-1 complex subunit mu-1 [K12393]
124038014: AP-1 complex subunit mu-2-like [K12393]
ap1m2 (124016464): AP-1 complex subunit mu-2 [K12393]
124016517: AP-1 complex subunit mu-2 [K12393]
123997213: AP-1 complex subunit sigma-2-like [K12394]
124018961: AP-1 complex subunit sigma-2-like [K12394]
124018974: AP-1 complex subunit sigma-2 isoform X1 [K12394]
124020585: AP-1 complex subunit sigma-2-like [K12394]
124014024: AP-1 complex subunit sigma-1A [K12394]
124007859: AP-1 complex subunit sigma-1A-like [K12394]
123992254: uncharacterized protein LOC123992254 [K12395]
124009653: AP-1 complex subunit sigma-2-like isoform X1 [K12395]
124041644: AP-1 complex subunit sigma-2-like isoform X1 [K12395]
124005275: AP-1 complex subunit sigma-3-like [K12395]
123997049: AP-3 complex subunit delta-1-like isoform X1 [K12396]
124037693: AP-3 complex subunit delta-1-like isoform X1 [K12396]
124040149: AP-3 complex subunit beta-2 isoform X1 [K12397]
124049087: LOW QUALITY PROTEIN: AP-3 complex subunit beta-1-like [K12397]
ap3b1a (124006749): AP-3 complex subunit beta-1 [K12397]
124034169: AP-3 complex subunit mu-2 [K12398]
124020492: AP-3 complex subunit mu-1-like isoform X1 [K12398]
124036478: LOW QUALITY PROTEIN: AP-3 complex subunit mu-2-like [K12398]
124034636: AP-3 complex subunit sigma-1-like [K12399]
ap3s2 (124021466): AP-3 complex subunit sigma-2 [K12399]
124035973: AP-3 complex subunit sigma-1 isoform X1 [K12399]
124027948: AP-3 complex subunit sigma-2-like [K12399]
ap4e1 (124037485): AP-4 complex subunit epsilon-1 [K12400]
ap4b1 (124018239): AP-4 complex subunit beta-1 [K12401]
ap4m1 (124009987): AP-4 complex subunit mu-1 [K12402]
ap4s1 (124001263): AP-4 complex subunit sigma-1 [K12403]
124003257: LOW QUALITY PROTEIN: ADP-ribosylation factor-binding protein GGA3-like [K12404]
124003798: ADP-ribosylation factor-binding protein GGA1-like isoform X1 [K12404]
124019558: ADP-ribosylation factor-binding protein GGA2-like [K12404]
124022058: LOW QUALITY PROTEIN: ADP-ribosylation factor-binding protein GGA3-like [K12404]
123998905: ADP-ribosylation factor-binding protein GGA3-like [K12404]
123999232: ADP-ribosylation factor-binding protein GGA1-like [K12404]
124015603: ADP-ribosylation factor-binding protein GGA3-like [K12404]
124015707: ADP-ribosylation factor-binding protein GGA1-like [K12404]
124016134: ADP-ribosylation factor-binding protein GGA1-like isoform X1 [K12404]
124003965: mucolipin-1-like [K04992]
124015497: mucolipin-1-like isoform X1 [K04992]
124015758: mucolipin-1-like [K04992]
124002801: lipopolysaccharide-induced tumor necrosis factor-alpha factor homolog [K19363]
124040167: uncharacterized protein LOC124040167 [K19363]
124019909: lipopolysaccharide-induced tumor necrosis factor-alpha factor homolog [K19363]
124019912: lipopolysaccharide-induced tumor necrosis factor-alpha factor homolog isoform X1 [K19363]
124023959: lipopolysaccharide-induced tumor necrosis factor-alpha factor homolog [K19363]
124024241: lipopolysaccharide-induced tumor necrosis factor-alpha factor homolog [K19363]
124025450: lipopolysaccharide-induced tumor necrosis factor-alpha factor homolog [K19363]
124025619: lipopolysaccharide-induced tumor necrosis factor-alpha factor homolog [K19363]
123999720: lipopolysaccharide-induced tumor necrosis factor-alpha factor homolog [K19363]
124027405: LITAF domain-containing protein-like isoform X1 [K19363]
litaf (124015082): lipopolysaccharide-induced tumor necrosis factor-alpha factor homolog [K19363]
124015957: uncharacterized protein LOC124015957 isoform X1 [K19363]

[Compounds on the reference map, across all species]
ATP; ADP; D-Mannose; D-Mannose 6-phosphate

[Related pathways]
Other glycan degradation; Glycosaminoglycan degradation; SNARE interactions in vesicular transport; Autophagy - animal; Endocytosis
